One subsystem of EMBL GEMs Paenibacillus massiliensis 2301065 DSM 16942, a genome-scale metabolic model of Paenibacillus massiliensis 2301065 DSM 16942: 100 reactions and 59 genes.
The model file names no subsystems; reactions are grouped by the subsystem or pathway that their identifiers have in BiGG, VMH, KEGG or MetaCyc, so a group may be only a fragment of its pathway.

reaction | equation | compartment | EC | gene rule | PMID
2',3'-cyclic-nucleotide phosphodiesterase (UMP) (periplasm) | 2',3'-Cyclic UMP + H2O → 3'-UMP + H+ | periplasm | 3.1.4.16 | WP_081625332.1 | -
3'-nucleotidase (UMP) (periplasm) | 3'-UMP + H2O → Phosphate + Uridine | periplasm | 3.1.3.6 | WP_081625332.1 | -
2',3'-cyclic-nucleotide phosphodiesterase (CMP) (periplasm) | 2',3'-Cyclic CMP + H2O → 3'-cmp + H+ | periplasm | 3.1.4.16 | WP_081625332.1 | -
3'-nucleotidase (CMP) (periplasm) | 3'-cmp + H2O → Cytidine + Phosphate | periplasm | 3.1.3.6 | WP_081625332.1 | -
2',3'-cyclic-nucleotide phosphodiesterase (AMP) (periplasm) | 2',3'-Cyclic AMP + H2O → 3'-AMP + H+ | periplasm | 3.1.4.16 | WP_081625332.1 | -
3'-nucleotidase (AMP) (periplasm) | 3'-AMP + H2O → Adenosine + Phosphate | periplasm | 3.1.3.6 | WP_081625332.1 | -
2',3'-cyclic-nucleotide phosphodiesterase (GMP) (periplasm) | 2',3'-Cyclic GMP + H2O → 3'-GMP + H+ | periplasm | 3.1.4.16 | WP_081625332.1 | -
3'-nucleotidase (GMP) (periplasm) | 3'-GMP + H2O → Guanosine + Phosphate | periplasm | 3.1.3.6 | WP_081625332.1 | -
Adenylate kinase | AMP + ATP ⇌ 2 ADP | cytosol | 2.7.4.3 | WP_018888242.1 | -
Adenylate cyclase | ATP → CAMP + Diphosphate | cytosol | 4.6.1.1 | WP_018884885.1 | -
3',5'-cyclic-nucleotide phosphodiesterase | CAMP + H2O → AMP + H+ | cytosol | 3.1.4.53 | WP_018886331.1 | -
ATP amine hydrolysis (spontaneous) | ATP + H+ + H2O → ITP + Ammonium | cytosol | 3.5.4.18 | none (spontaneous) | -
Nucleoside-triphosphatase (ITP) | H2O + ITP → H+ + IDP + Phosphate | cytosol | 3.6.1.5 | WP_018887557.1 | -
Nucleoside triphosphate pyrophosphorylase (itp) | H2O + ITP → H+ + IMP + Diphosphate | cytosol | 3.6.1.8 | WP_018885447.1 or WP_018888039.1 | -
5'-nucleotidase (IMP) | H2O + IMP → Inosine + Phosphate | cytosol | 3.1.3.5 | WP_018885104.1 | -
Inosine hydrolase | H2O + Inosine → Hypoxanthine + D-Ribose | cytosol | 3.2.2.8 | WP_018884018.1 or WP_018884024.1 or WP_018884433.1 | -
Hypoxanthine dehydrogenase | H2O + Hypoxanthine + NAD+ → H+ + NADH + Xanthine | cytosol | 1.17.1.4 | WP_018884391.1 or WP_018884392.1 or WP_018884393.1 or WP_018884394.1 or WP_018884395.1 | -
Purine-nucleoside phosphorylase (Xanthosine) | Phosphate + Xanthosine ⇌ Alpha-D-Ribose 1-phosphate + Xanthine | cytosol | 2.4.2.1 | WP_018885006.1 or WP_018886298.1 | -
Purine-nucleoside phosphorylase (Adenosine) | Adenosine + Phosphate ⇌ Adenine + Alpha-D-Ribose 1-phosphate | cytosol | 2.4.2.1 | WP_018885006.1 or WP_018886298.1 | -
Adenine deaminase | Adenine + H+ + H2O → Hypoxanthine + Ammonium | cytosol | 3.5.4.2 | WP_018883619.1 or WP_026281022.1 | -
Hypoxanthine phosphoribosyltransferase (Hypoxanthine) | Hypoxanthine + 5-Phospho-alpha-D-ribose 1-diphosphate → IMP + Diphosphate | cytosol | 2.4.2.8 | WP_018888028.1 | -
Purine-nucleoside phosphorylase (Inosine) | Inosine + Phosphate ⇌ Hypoxanthine + Alpha-D-Ribose 1-phosphate | cytosol | 2.4.2.15 | WP_018885006.1 or WP_018886298.1 | -
Purine-nucleoside phosphorylase (Deoxyinosine) | Deoxyinosine + Phosphate ⇌ 2-Deoxy-D-ribose 1-phosphate + Hypoxanthine | cytosol | 2.4.2.4 | WP_018885006.1 or WP_018886298.1 | -
Deoxyuridine phosphorylase | Deoxyuridine + Phosphate ⇌ 2-Deoxy-D-ribose 1-phosphate + Uracil | cytosol | 2.4.2.4 | WP_018885005.1 | -
Purine-nucleoside phosphorylase (Deoxyadenosine) | Deoxyadenosine + Phosphate ⇌ 2-Deoxy-D-ribose 1-phosphate + Adenine | cytosol | 2.4.2.1 | WP_018885006.1 or WP_018886298.1 | -
Purine-nucleoside phosphorylase (Deoxyguanosine) | Deoxyguanosine + Phosphate ⇌ 2-Deoxy-D-ribose 1-phosphate + Guanine | cytosol | 2.4.2.4 | WP_018885006.1 or WP_018886298.1 | -
Thymidine phosphorylase | Phosphate + Thymidine ⇌ 2-Deoxy-D-ribose 1-phosphate + Thymine | cytosol | 2.4.2.4 | WP_018885005.1 | -
Guanine phosphoribosyltransferase | Guanine + 5-Phospho-alpha-D-ribose 1-diphosphate → GMP + Diphosphate | cytosol | 2.4.2.8 | WP_018887748.1 or WP_018888028.1 | -
Guanylate kinase (GMP:ATP) | ATP + GMP ⇌ ADP + GDP | cytosol | 2.7.4.8 | WP_018883861.1 or WP_018887547.1 | -
5'-nucleotidase (GMP) | GMP + H2O → Guanosine + Phosphate | cytosol | 3.1.3.5 | WP_018885104.1 or WP_081625332.1 | -
Purine-nucleoside phosphorylase (Guanosine) | Guanosine + Phosphate ⇌ Guanine + Alpha-D-Ribose 1-phosphate | cytosol | 2.4.2.15 | WP_018885006.1 or WP_018886298.1 | -
Pyrimidine-nucleoside phosphorylase (uracil) | Phosphate + Uridine ⇌ Alpha-D-Ribose 1-phosphate + Uracil | cytosol | 2.4.2.3 | WP_018883826.1 or WP_018885005.1 | -
Uracil phosphoribosyltransferase | 5-Phospho-alpha-D-ribose 1-diphosphate + Uracil → Diphosphate + UMP | cytosol | 2.4.2.9 | WP_018884140.1 or WP_018886811.1 | -
5'-nucleotidase (UMP) | H2O + UMP → Phosphate + Uridine | cytosol | 3.1.3.5 | WP_018883242.1 or WP_018884267.1 or WP_018885104.1 or WP_081625332.1 | -
Uridine kinase  ATPUridine | ATP + Uridine → ADP + H+ + UMP | cytosol | 2.7.1.48 | WP_018886995.1 | -
UMP kinase | ATP + UMP ⇌ ADP + UDP | cytosol | 2.7.4.4 | WP_018883374.1 or WP_081625301.1 | -
Uridine kinase (GTP:Uridine) | GTP + Uridine → GDP + H+ + UMP | cytosol | 2.7.1.48 | WP_018886995.1 | -
Adenine phosphoribosyltransferase | Adenine + 5-Phospho-alpha-D-ribose 1-diphosphate → AMP + Diphosphate | cytosol | 2.4.2.8 | WP_018887748.1 | -
Xanthine dehydrogenase | H2O + NAD+ + Xanthine → H+ + NADH + Urate | cytosol | 1.17.1.4 | WP_018884391.1 or WP_018884392.1 or WP_018884393.1 or WP_018884394.1 or WP_018884395.1 | -
Xanthine phosphoribosyltransferase | 5-Phospho-alpha-D-ribose 1-diphosphate + Xanthine → Diphosphate + Xanthosine 5'-phosphate | cytosol | 2.4.2.8 | WP_018883874.1 or WP_018887086.1 | -
5'-nucleotidase (XMP) | H2O + Xanthosine 5'-phosphate → Phosphate + Xanthosine | cytosol | 3.1.3.5 | WP_018885104.1 or WP_081625332.1 | -
Xanthosine hydrolase | H2O + Xanthosine → D-Ribose + Xanthine | cytosol | 3.2.2.1 | WP_018884018.1 or WP_018884024.1 | -
Cytidylate kinase (CMP) | ATP + CMP ⇌ ADP + CDP | cytosol | 2.7.4.25 | WP_081625301.1 | -
Nucleoside-diphosphate kinase (ATP:CDP) | ATP + CDP ⇌ ADP + CTP | cytosol | 2.7.4.6 | WP_018886239.1 | -
Nucleoside-triphosphatase (CTP) | CTP + H2O → CDP + H+ + Phosphate | cytosol | 3.6.1.5 | WP_018887557.1 | -
Ribonucleoside-diphosphate reductase (CDP) | CDP + Reduced thioredoxin → DCDP + H2O + Oxidized thioredoxin | cytosol | 1.17.4.1 | WP_018885581.1 or WP_018885858.1 or (WP_018887111.1 and WP_018887112.1) | -
Cytidylate kinase (dCMP) | ATP + DCMP ⇌ ADP + DCDP | cytosol | 2.7.4.25 | WP_081625301.1 | -
Nucleoside-diphosphate kinase (ATP:dCDP) | ATP + DCDP ⇌ ADP + DCTP | cytosol | 2.7.4.6 | WP_018886239.1 | -
Nucleoside triphosphate pyrophosphorylase (dctp) | DCTP + H2O → DCMP + H+ + Diphosphate | cytosol | 3.6.1.65 | WP_018888039.1 | -
5'-nucleotidase (dCMP) | DCMP + H2O → Deoxycytidine + Phosphate | cytosol | 3.1.3.89 | WP_018884873.1 or WP_081625332.1 | -
Deoxycytidine deaminase | Deoxycytidine + H+ + H2O → Deoxyuridine + Ammonium | cytosol | 3.5.4.5 | WP_025679302.1 | -
Deoxyuridine kinase (ATP:Deoxyuridine) | ATP + Deoxyuridine → ADP + DUMP + H+ | cytosol | 2.7.1.21 | WP_018886321.1 | -
5'-nucleotidase (dUMP) | DUMP + H2O → Deoxyuridine + Phosphate | cytosol | 3.1.3.89 | WP_018883242.1 or WP_018884267.1 or WP_018884873.1 or WP_081625332.1 | -
Thymidylate synthase | DUMP + 5,10-Methylenetetrahydrofolate → 7,8-Dihydrofolate + DTMP | cytosol | 2.1.1.45 | WP_018884303.1 or WP_018887443.1 | -
DTMP kinase | ATP + DTMP ⇌ ADP + DTDP | cytosol | 2.7.4.9 | WP_018888068.1 | -
Nucleoside-diphosphate kinase (ATP:dTDP) | ATP + DTDP ⇌ ADP + DTTP | cytosol | 2.7.4.6 | WP_018886239.1 | -
Nucleoside triphosphate pyrophosphorylase (dttp) | DTTP + H2O → DTMP + H+ + Diphosphate | cytosol | 3.6.1.19 | WP_018888039.1 | -
5'-nucleotidase (dTMP) | DTMP + H2O → Phosphate + Thymidine | cytosol | 3.1.3.89 | WP_018883242.1 or WP_018884267.1 or WP_018884873.1 or WP_081625332.1 | -
Thymidine kinase (ATP:thymidine) | ATP + Thymidine → ADP + DTMP + H+ | cytosol | 2.7.1.21 | WP_018886321.1 | -
Uridylate kinase (dUMP) | ATP + DUMP ⇌ ADP + DUDP | cytosol | 2.7.4.9 | WP_018883374.1 or WP_018888068.1 or WP_081625301.1 | -
Nucleoside-diphosphate kinase (ATP:dUDP) | ATP + DUDP ⇌ ADP + DUTP | cytosol | 2.7.4.6 | WP_018886239.1 | -
DUTP diphosphatase | DUTP + H2O → DUMP + H+ + Diphosphate | cytosol | 3.6.1.23 | WP_033411980.1 | -
Nucleoside triphosphate pyrophosphorylase (ctp) | CTP + H2O → CMP + H+ + Diphosphate | cytosol | 3.6.1.8 | WP_018888039.1 | -
Ribonucleoside triphosphate reductase  CTP | CTP + Reduced thioredoxin → DCTP + H2O + Oxidized thioredoxin | cytosol | 1.17.4.2 | WP_018884040.1 or WP_018887240.1 | -
Diguanylate cyclase | 2 GTP → 2 Diphosphate + Cyclic diguanosine monophosphate | cytosol | - | WP_018883425.1 or WP_018883957.1 or WP_018885599.1 or WP_018886331.1 or WP_018887227.1 or WP_018887523.1 or WP_026281145.1 | -
GTP amine hydrolysis (spontaneous) | GTP + H+ + H2O → Ammonium + XTP | cytosol | - | none (spontaneous) | -
Nucleoside triphosphate pyrophosphorylase (xtp) | H2O + XTP → H+ + Diphosphate + Xanthosine 5'-phosphate | cytosol | 3.6.1.66 | WP_018885447.1 | -
Linear diguanylate phosphodiesterase | H2O + 5-Phosphoguanylyl(3->5)guanosine → 2 GMP + H+ | cytosol | - | - | -
Nucleoside-diphosphate kinase (ATP:GDP) | ATP + GDP ⇌ ADP + GTP | cytosol | 2.7.4.6 | WP_018886239.1 | -
Nucleoside-diphosphate kinase (ATP:UDP) | ATP + UDP ⇌ ADP + UTP | cytosol | 2.7.4.6 | WP_018886239.1 | -
Nucleoside triphosphate pyrophosphorylase (utp) | H2O + UTP → H+ + Diphosphate + UMP | cytosol | 3.6.1.8 | WP_018888039.1 | -
Ribonucleoside triphosphate reductase  UTP | Reduced thioredoxin + UTP → DUTP + H2O + Oxidized thioredoxin | cytosol | 1.17.4.2 | WP_018884040.1 or WP_018887240.1 | -
Nicotinate-nucleotide adenylyltransferase | ATP + H+ + Nicotinate D-ribonucleotide ⇌ Deamino-NAD+ + Diphosphate | cytosol | 2.7.7.18 | WP_026281386.1 | -
5'-nucleotidase (CMP) | CMP + H2O → Cytidine + Phosphate | cytosol | 3.1.3.91 | WP_018885104.1 or WP_081625332.1 | -
Cytidine deaminase | Cytidine + H+ + H2O → Ammonium + Uridine | cytosol | 3.5.4.5 | WP_025679302.1 | -
ATP:cytidine 5'-phosphotransferase | ATP + Cytidine → ADP + CMP + H+ | cytosol | 2.7.1.48 | WP_018886995.1 | -
Cytidine kinase (GTP) | Cytidine + GTP → CMP + GDP + H+ | cytosol | 2.7.1.48 | WP_018886995.1 | -
5'-nucleotidase (AMP) | AMP + H2O → Adenosine + Phosphate | cytosol | 3.1.3.5 | WP_018885104.1 or WP_081625332.1 | -
Adenosine kinase | Adenosine + ATP → ADP + AMP + H+ | cytosol | 2.7.1.74 | WP_018885253.1 | -
Nucleoside-triphosphatase (GTP) | GTP + H2O → GDP + H+ + Phosphate | cytosol | 3.6.5.6 | WP_018887557.1 | -
Nucleoside triphosphate pyrophosphorylase (gtp) | GTP + H2O → GMP + H+ + Diphosphate | cytosol | 3.6.1.8 | WP_018888039.1 | -
Nucleoside triphosphate pyrophosphorylase (atp) | ATP + H2O → AMP + H+ + Diphosphate | cytosol | 3.6.1.8 | WP_018888039.1 | -
Nucleoside triphosphate tripolyhydrolase | GTP + H2O → Guanosine + Inorganic triphosphate | cytosol | - | WP_018885074.1 | -
Ribonucleoside-diphosphate reductase (ADP) | ADP + Reduced thioredoxin → DADP + H2O + Oxidized thioredoxin | cytosol | 1.17.4.1 | WP_018885581.1 or WP_018885858.1 or (WP_018887111.1 and WP_018887112.1) | -
Deoxyadenylate kinase | ATP + DAMP ⇌ ADP + DADP | cytosol | 2.7.4.3 | WP_018886210.1 or WP_018888242.1 | -
Nucleoside-diphosphate kinase (ATP:dADP) | ATP + DADP ⇌ ADP + DATP | cytosol | 2.7.4.6 | WP_018886239.1 | -
DATP amine hydrolysis (spontaneous) | DATP + H+ + H2O → DITP + Ammonium | cytosol | - | none (spontaneous) | -
Nucleoside triphosphate pyrophosphorylase (ditp) | DITP + H2O → DIMP + H+ + Diphosphate | cytosol | 3.6.1.66 | WP_018885447.1 or WP_018888039.1 | -
5'-nucleotidase (dIMP) | DIMP + H2O → Deoxyinosine + Phosphate | cytosol | - | WP_018884873.1 | -
Nucleoside triphosphate pyrophosphorylase (datp) | DATP + H2O → DAMP + H+ + Diphosphate | cytosol | 3.6.1.19 | WP_018888039.1 | -
5'-nucleotidase (dAMP) | DAMP + H2O → Deoxyadenosine + Phosphate | cytosol | 3.1.3.89 | WP_018884873.1 or WP_081625332.1 | -
Ribonucleoside-diphosphate reductase (GDP) | GDP + Reduced thioredoxin → DGDP + H2O + Oxidized thioredoxin | cytosol | 1.17.4.1 | WP_018885581.1 or WP_018885858.1 or (WP_018887111.1 and WP_018887112.1) | -
Deoxyguanylate kinase (dGMP:ATP) | ATP + DGMP ⇌ ADP + DGDP | cytosol | 2.7.4.8 | WP_018883861.1 or WP_018887547.1 | -
Nucleoside-diphosphate kinase (ATP:dGDP) | ATP + DGDP ⇌ ADP + DGTP | cytosol | 2.7.4.6 | WP_018886239.1 | -
Nucleoside triphosphate pyrophosphorylase (dgtp) | DGTP + H2O → DGMP + H+ + Diphosphate | cytosol | 3.6.1.19 | WP_018888039.1 | -
5'-nucleotidase (dGMP) | DGMP + H2O → Deoxyguanosine + Phosphate | cytosol | 3.1.3.89 | WP_018884873.1 or WP_081625332.1 | -
Nucleoside triphosphate tripolyhydrolase | DGTP + H2O → Deoxyguanosine + Inorganic triphosphate | cytosol | 3.1.5.1 | WP_018885074.1 | -
Ribonucleoside-diphosphate reductase (UDP) | Reduced thioredoxin + UDP → DUDP + H2O + Oxidized thioredoxin | cytosol | 1.17.4.1 | WP_018885581.1 or WP_018885858.1 or (WP_018887111.1 and WP_018887112.1) | -
Ribonucleoside triphosphate reductase  ATP | ATP + Reduced thioredoxin → DATP + H2O + Oxidized thioredoxin | cytosol | 1.17.4.2 | WP_018884040.1 or WP_018887240.1 | -
Ribonucleoside triphosphate reductase  GTP | GTP + Reduced thioredoxin → DGTP + H2O + Oxidized thioredoxin | cytosol | 1.17.4.2 | WP_018884040.1 or WP_018887240.1 | -

Subsystem: Nucleotide Salvage Pathway